Pathway: D-Amino acid metabolism - Caldicellulosiruptor hydrothermalis
KEGG pathway chd00470
Organism: Caldicellulosiruptor hydrothermalis (Prokaryotes > Bacteria > other Bacillota > Caldicellulosiruptor)
The steps and any description are KEGG's general ones. This genome's genes are matched to them by orthology.
Class: Metabolism > Metabolism of other amino acids

## Reactions
  L-Alanine <=> D-Alanine (R00401, EC 5.1.1.1). Catalysed by alanine racemase: Calhy_0881.
  D-Alanine => D-Alanyl-D-alanine. ATP + 2 D-Alanine <=> ADP + Orthophosphate + D-Alanyl-D-alanine (R01150, EC 6.3.2.4). Catalysed by D-alanine-D-alanine ligase: Calhy_0717.
  D-Glutamine => D-Glutamate. D-Glutamine + H2O <=> D-Glutamate + Ammonia (R01579, EC 3.5.1.2). Catalysed by phosphoribosylformylglycinamidine synthase subunit PurQ / glutaminase: Calhy_1286.
  D-Glutamate => UDP-N-acetylmuramoyl-L-alanyl-D-glutamate. ATP + UDP-N-acetylmuramoyl-L-alanine + D-Glutamate <=> ADP + Orthophosphate + UDP-N-acetylmuramoyl-L-alanyl-D-glutamate (R02783, EC 6.3.2.9). Catalysed by UDP-N-acetylmuramoylalanine--D-glutamate ligase: Calhy_1912.
  L-Glutamate <=> D-Glutamate (R00260, EC 5.1.1.3). Catalysed by glutamate racemase: Calhy_0718.
  LL-2,6-Diaminoheptanedioate <=> meso-2,6-Diaminoheptanedioate (R02735, EC 5.1.1.7). Catalysed by diaminopimelate epimerase: Calhy_0640.
  meso-2,6-Diaminoheptanedioate => L-Lysine. meso-2,6-Diaminoheptanedioate <=> L-Lysine + CO2 (R00451, EC 4.1.1.20). Catalysed by diaminopimelate decarboxylase: Calhy_1897.
